Organism: Durio zibethinus
Source: MapMan bin assignment (PLAZA 5.0)

5'-end capping (8):
Duzib128G0241, Duzib132G0012, Duzib093G1022, Duzib168G1213, Duzib268G0095, Duzib132G0108, Duzib213G0846, Duzib052G0667

Messenger ribonucleoparticle (mRNP) export (48):
Duzib106G1787, Duzib150G1450, Duzib168G0255, Duzib168G1083, Duzib268G1557, Duzib177G0947, Duzib170G0004, Duzib248G0757, Duzib084G0774, Duzib264G1107, Duzib160G0464, Duzib168G1306, Duzib150G1022, Duzib235G1315, Duzib128G0759, Duzib187G1750, Duzib128G0086, Duzib128G1699, Duzib068G0330, Duzib212G0707, Duzib116G0342, Duzib205G0517, Duzib168G0023, Duzib068G0952, Duzib168G0426,
Duzib093G1704, Duzib150G1454, Duzib150G1545, Duzib248G0685, Duzib213G0975, Duzib150G1215, Duzib106G1891, Duzib084G1297, Duzib205G0660, Duzib114G0378, Duzib106G0272, Duzib150G1667, Duzib147G0217, Duzib168G0254, Duzib106G0420, Duzib106G1632, Duzib187G0456, Duzib268G1680, Duzib251G0035, Duzib168G0876, Duzib093G1301, Duzib093G1671, Duzib187G1755

Organelle machinery (182):
Duzib041G0348, Duzib041G0426, Duzib041G0650, Duzib052G0167, Duzib052G0304, Duzib052G0355, Duzib052G0416, Duzib052G0508, Duzib052G0854, Duzib068G0420, Duzib068G0433, Duzib068G0605, Duzib068G0809, Duzib068G0998, Duzib068G1216, Duzib084G0037, Duzib084G0104, Duzib084G0162, Duzib084G0311, Duzib084G0478, Duzib084G0736, Duzib084G0843, Duzib084G0894, Duzib084G1098, Duzib084G1262,
Duzib084G1323, Duzib093G0111, Duzib093G0490, Duzib093G0931, Duzib093G1365, Duzib093G1638, Duzib093G1647, Duzib093G1875, Duzib093G2001, Duzib093G2072, Duzib106G1482, Duzib106G1756, Duzib114G0348, Duzib114G0678, Duzib116G0618, Duzib128G0580, Duzib128G0819, Duzib128G0972, Duzib128G1174, Duzib128G1326, Duzib128G1415, Duzib128G1639, Duzib128G1987, Duzib128G2043, Duzib132G0092,
Duzib132G0274, Duzib132G0574, Duzib132G1008, Duzib132G1221, Duzib133G0824, Duzib133G0876, Duzib133G1082, Duzib133G1152, Duzib133G1443, Duzib138G0116, Duzib138G0445, Duzib138G0640, Duzib138G0669, Duzib138G0745, Duzib138G1213, Duzib138G1399, Duzib138G1516, Duzib138G1717, Duzib138G1818, Duzib147G0172, Duzib147G0207, Duzib147G0335, Duzib147G0348, Duzib147G0362, Duzib147G0393,
Duzib147G0394, Duzib147G0521, Duzib147G0684, Duzib147G0765, Duzib147G0824, Duzib147G1411, Duzib147G1710, Duzib150G0284, Duzib150G0295, Duzib150G0731, Duzib150G0940, Duzib150G1099, Duzib150G1100, Duzib150G1137, Duzib150G1285, Duzib150G1593, Duzib151G0187, Duzib151G0548, Duzib151G0567, Duzib151G0595, Duzib151G0637, Duzib151G0909, Duzib151G0996, Duzib151G1185, Duzib160G0228,
Duzib168G0358, Duzib168G0372, Duzib168G1057, Duzib168G1236, Duzib168G1358, Duzib168G1568, Duzib168G1571, Duzib168G1686, Duzib168G1809, Duzib168G1833, Duzib168G1974, Duzib168G2040, Duzib170G0341, Duzib170G0839, Duzib177G0018, Duzib177G0068, Duzib177G0120, Duzib177G0738, Duzib177G0835, Duzib177G0962, Duzib177G0975, Duzib177G1067, Duzib187G0200, Duzib187G0237, Duzib187G0698,
Duzib187G1333, Duzib187G1764, Duzib192G0102, Duzib192G0227, Duzib192G0458, Duzib205G0103, Duzib205G0194, Duzib205G0649, Duzib205G1245, Duzib205G1470, Duzib205G1532, Duzib205G1644, Duzib205G1926, Duzib211G0043, Duzib211G0053, Duzib211G0069, Duzib212G0124, Duzib212G0907, Duzib212G0940, Duzib212G0978, Duzib212G0988, Duzib213G0066, Duzib213G0295, Duzib213G0555, Duzib213G0806,
Duzib213G0893, Duzib213G0993, Duzib235G0088, Duzib235G0265, Duzib235G0398, Duzib235G0463, Duzib235G0798, Duzib235G0962, Duzib235G0974, Duzib235G1487, Duzib248G0151, Duzib248G0392, Duzib248G0427, Duzib248G0711, Duzib248G0774, Duzib248G1103, Duzib248G1134, Duzib248G1561, Duzib251G0141, Duzib251G0222, Duzib251G0277, Duzib251G0321, Duzib251G0457, Duzib251G0619, Duzib251G0822,
Duzib264G0621, Duzib264G0870, Duzib264G1060, Duzib268G0485, Duzib268G0831, Duzib268G1497, Duzib268G1563

Pre-mRNA splicing (211):
Duzib041G0259, Duzib041G0287, Duzib043G0002, Duzib052G0048, Duzib052G0155, Duzib052G0269, Duzib052G0276, Duzib052G0312, Duzib052G0998, Duzib068G0199, Duzib068G0241, Duzib068G0395, Duzib068G1128, Duzib068G1159, Duzib068G1178, Duzib068G1327, Duzib084G0415, Duzib084G0422, Duzib084G0522, Duzib084G0743, Duzib084G0975, Duzib084G1343, Duzib093G0799, Duzib093G1381, Duzib093G1412,
Duzib093G1701, Duzib093G1865, Duzib093G1878, Duzib106G0061, Duzib106G0439, Duzib106G0624, Duzib106G1036, Duzib106G1529, Duzib114G0137, Duzib114G0430, Duzib114G0437, Duzib114G0516, Duzib114G0871, Duzib114G0961, Duzib114G0987, Duzib114G1057, Duzib116G0179, Duzib116G0253, Duzib116G0418, Duzib116G0808, Duzib116G0833, Duzib128G0032, Duzib128G0331, Duzib128G0472, Duzib128G1000,
Duzib128G1094, Duzib128G1128, Duzib128G1318, Duzib128G1379, Duzib128G1396, Duzib128G1511, Duzib128G1532, Duzib128G1555, Duzib128G1905, Duzib132G0031, Duzib132G0222, Duzib132G0261, Duzib132G0903, Duzib132G0920, Duzib133G0003, Duzib133G0114, Duzib133G0160, Duzib133G0211, Duzib133G0222, Duzib133G0241, Duzib133G0328, Duzib133G0443, Duzib133G0506, Duzib133G0526, Duzib133G0821,
Duzib133G1030, Duzib138G0119, Duzib138G0197, Duzib138G0852, Duzib138G0853, Duzib138G1451, Duzib138G1649, Duzib138G1662, Duzib138G1853, Duzib147G0048, Duzib147G0139, Duzib147G1171, Duzib150G0274, Duzib150G0286, Duzib150G0537, Duzib150G0850, Duzib150G0860, Duzib150G1070, Duzib150G1338, Duzib150G1428, Duzib150G1667, Duzib151G0067, Duzib151G0361, Duzib151G0619, Duzib151G0731,
Duzib151G0738, Duzib151G0792, Duzib151G0942, Duzib160G0169, Duzib160G0262, Duzib160G0276, Duzib160G0464, Duzib160G0493, Duzib160G0553, Duzib160G0844, Duzib160G0857, Duzib160G0876, Duzib168G0255, Duzib168G0533, Duzib168G0560, Duzib168G0723, Duzib168G0921, Duzib168G1065, Duzib168G1165, Duzib168G1309, Duzib168G1623, Duzib168G1637, Duzib168G1740, Duzib168G1965, Duzib168G2019,
Duzib168G2074, Duzib170G0036, Duzib170G0038, Duzib170G0329, Duzib170G0372, Duzib170G0543, Duzib170G0958, Duzib177G0019, Duzib177G0040, Duzib177G0283, Duzib177G0318, Duzib177G0537, Duzib177G0571, Duzib177G0804, Duzib177G0857, Duzib177G1002, Duzib187G0042, Duzib187G0716, Duzib187G0757, Duzib187G0861, Duzib187G1223, Duzib187G1427, Duzib187G1430, Duzib187G1561, Duzib187G1652,
Duzib187G1755, Duzib187G1828, Duzib192G0128, Duzib192G0171, Duzib192G0386, Duzib192G0647, Duzib205G0140, Duzib205G0174, Duzib205G0632, Duzib205G0671, Duzib205G1691, Duzib205G1857, Duzib205G1942, Duzib205G2067, Duzib211G0006, Duzib211G0071, Duzib211G0084, Duzib211G0092, Duzib211G0369, Duzib211G0610, Duzib212G0373, Duzib212G0476, Duzib212G0548, Duzib213G0870, Duzib235G0001,
Duzib235G0080, Duzib235G0133, Duzib235G0214, Duzib235G0583, Duzib235G0799, Duzib235G0865, Duzib235G1015, Duzib235G1318, Duzib235G1417, Duzib235G1547, Duzib248G0479, Duzib248G0671, Duzib248G0673, Duzib248G0729, Duzib248G1124, Duzib248G1356, Duzib248G1450, Duzib248G1457, Duzib251G0270, Duzib251G0376, Duzib251G0436, Duzib251G0676, Duzib251G0736, Duzib264G0012, Duzib264G0087,
Duzib264G0116, Duzib264G0521, Duzib264G0582, Duzib264G0696, Duzib264G0800, Duzib268G0197, Duzib268G0305, Duzib268G0345, Duzib268G0815, Duzib268G1853, Duzib268G1882

3'-end (54):
Duzib052G1094 Duzib168G2294 Duzib205G1336 Duzib116G0527 Duzib106G0650 Duzib264G0343 Duzib205G1424 Duzib205G0618 Duzib160G0395 Duzib251G0919 Duzib106G1219 Duzib205G1350 Duzib093G1324 Duzib205G0274 Duzib235G1035 Duzib147G0459 Duzib150G0832 Duzib168G1726 Duzib192G0636 Duzib151G1107 Duzib128G1895 Duzib211G0120 Duzib205G1574 Duzib068G0761 Duzib068G0528
Duzib084G0074 Duzib116G0903 Duzib168G2149 Duzib187G0163 Duzib187G0072 Duzib093G1244 Duzib205G0713 Duzib248G0683 Duzib205G0891 Duzib187G1590 Duzib114G0281 Duzib235G0254 Duzib150G0025 Duzib084G0888 Duzib093G0704 Duzib168G0685 Duzib106G1187 Duzib187G1119 Duzib132G0735 Duzib084G0378 Duzib084G0961 Duzib132G0834 Duzib106G0689 Duzib084G0847 Duzib052G0396
Duzib132G0232 Duzib106G1800 Duzib084G0139 Duzib068G0483

Surveillance (88):
Duzib147G0102, Duzib211G0358, Duzib168G1797, Duzib079G0001, Duzib168G1383, Duzib147G1304, Duzib133G0041, Duzib093G2205, Duzib093G1877, Duzib150G0664, Duzib168G0370, Duzib106G0517, Duzib138G0091, Duzib150G0177, Duzib133G1038, Duzib128G0888, Duzib114G0194, Duzib138G1550, Duzib268G1333, Duzib041G0621, Duzib192G0483, Duzib128G1259, Duzib106G0920, Duzib093G1767, Duzib138G1937,
Duzib187G0443, Duzib170G0417, Duzib168G2090, Duzib268G1150, Duzib093G0468, Duzib041G0809, Duzib068G1107, Duzib106G1427, Duzib114G0196, Duzib268G0141, Duzib213G0425, Duzib213G0170, Duzib168G0468, Duzib177G0567, Duzib128G0611, Duzib168G0626, Duzib235G0083, Duzib041G0071, Duzib248G0941, Duzib170G1143, Duzib268G1004, Duzib170G0755, Duzib268G1171, Duzib138G1814, Duzib170G0956,
Duzib106G0622, Duzib168G2218, Duzib213G0391, Duzib116G0766, Duzib150G1164, Duzib106G1204, Duzib041G0044, Duzib138G0661, Duzib133G0195, Duzib147G0840, Duzib150G1015, Duzib170G1115, Duzib177G0131, Duzib177G0863, Duzib106G0860, Duzib116G0213, Duzib150G0126, Duzib170G0551, Duzib170G0309, Duzib177G0627, Duzib264G0721, Duzib235G0774, Duzib093G0039, Duzib068G0986, Duzib168G1661,
Duzib248G1400, Duzib093G0239, Duzib168G1585, Duzib150G1530, Duzib168G1772, Duzib192G0376, Duzib106G1828, Duzib128G1716, Duzib093G1078, Duzib132G0616, Duzib268G0821, Duzib168G1011, Duzib170G0847

Modification (121):
Duzib041G0085, Duzib041G0279, Duzib041G0715, Duzib052G0037, Duzib052G0180, Duzib052G0356, Duzib052G0633, Duzib052G1007, Duzib068G0867, Duzib068G1143, Duzib084G0308, Duzib084G1054, Duzib093G0024, Duzib093G0332, Duzib093G0465, Duzib093G0602, Duzib093G0711, Duzib093G0733, Duzib093G0840, Duzib093G0969, Duzib093G1482, Duzib093G1861, Duzib093G2041, Duzib093G2127, Duzib106G0039,
Duzib106G0676, Duzib106G1773, Duzib114G0102, Duzib114G0387, Duzib114G0934, Duzib116G0773, Duzib128G0625, Duzib128G1243, Duzib128G1759, Duzib132G0056, Duzib132G0210, Duzib132G0815, Duzib132G0997, Duzib133G0079, Duzib133G0617, Duzib133G0742, Duzib133G0791, Duzib138G0079, Duzib138G0134, Duzib138G0145, Duzib138G0401, Duzib138G1187, Duzib138G1217, Duzib138G1281, Duzib138G1376,
Duzib138G1514, Duzib138G1638, Duzib147G0002, Duzib147G0034, Duzib147G0404, Duzib147G0566, Duzib147G0735, Duzib147G0897, Duzib147G1299, Duzib147G1315, Duzib147G1379, Duzib147G1511, Duzib147G1622, Duzib147G1643, Duzib150G0052, Duzib150G0131, Duzib150G0568, Duzib150G0794, Duzib150G1132, Duzib150G1185, Duzib150G1417, Duzib150G1637, Duzib151G0010, Duzib151G0181, Duzib151G0446,
Duzib151G0554, Duzib160G0837, Duzib168G0228, Duzib168G0394, Duzib168G0495, Duzib168G0882, Duzib168G0972, Duzib170G0568, Duzib170G0925, Duzib170G0947, Duzib170G0979, Duzib170G0999, Duzib175G0004, Duzib177G0147, Duzib177G0215, Duzib177G0343, Duzib177G0394, Duzib177G0520, Duzib177G0838, Duzib177G1000, Duzib187G0441, Duzib187G1364, Duzib187G1530, Duzib192G0127, Duzib192G0188,
Duzib192G0221, Duzib192G0447, Duzib192G0504, Duzib205G1547, Duzib205G1696, Duzib205G1731, Duzib211G0588, Duzib213G0995, Duzib213G1009, Duzib235G0413, Duzib235G0523, Duzib235G0626, Duzib235G0760, Duzib235G1501, Duzib248G1039, Duzib251G0107, Duzib264G0626, Duzib268G0598, Duzib268G1309, Duzib268G1510, Duzib268G1663

Ribonuclease activities (27):
Duzib052G0878, Duzib068G1191, Duzib093G0742, Duzib093G1198, Duzib106G1573, Duzib106G1607, Duzib116G0085, Duzib132G0106, Duzib133G0680, Duzib133G1044, Duzib133G1154, Duzib138G0682, Duzib138G1339, Duzib150G0770, Duzib151G0274, Duzib160G0509, Duzib168G1269, Duzib170G0071, Duzib187G0979, Duzib205G0186, Duzib211G0515, Duzib211G0665, Duzib248G1066, Duzib264G0057, Duzib268G1378,
Duzib268G1723, Duzib268G1823

Chaperone activities (10):
Duzib147G0333, Duzib114G0897, Duzib168G0571, Duzib093G0015, Duzib052G0205, Duzib150G1399, Duzib116G0847, Duzib132G0788, Duzib041G0610, Duzib187G0947

MRNA sequestration (57):
Duzib084G0887, Duzib248G1424, Duzib168G2195, Duzib128G0577, Duzib211G0378, Duzib106G0091, Duzib114G0884, Duzib128G1275, Duzib187G1491, Duzib160G0809, Duzib052G1022, Duzib150G1299, Duzib170G0521, Duzib235G1019, Duzib052G0709, Duzib205G0651, Duzib248G1119, Duzib248G0744, Duzib114G0188, Duzib133G1138, Duzib212G0407, Duzib168G0332, Duzib187G1368, Duzib132G0303, Duzib093G0914,
Duzib160G0219, Duzib138G1496, Duzib170G0630, Duzib138G0293, Duzib128G0368, Duzib187G0242, Duzib068G0776, Duzib133G1104, Duzib150G0765, Duzib151G0894, Duzib133G0889, Duzib114G0363, Duzib205G1978, Duzib114G0442, Duzib192G0442, Duzib205G0463, Duzib138G0058, Duzib150G0013, Duzib150G0886, Duzib264G0009, Duzib235G1483, Duzib084G0519, Duzib213G0335, Duzib168G1949, Duzib147G1063,
Duzib170G0517, Duzib168G0910, Duzib106G1378, Duzib211G0687, Duzib150G1481, Duzib170G1122, Duzib041G0032

MRNA silencing (39):
Duzib041G0784, Duzib068G1316, Duzib084G0439, Duzib084G1285, Duzib093G1442, Duzib093G1834, Duzib106G0312, Duzib106G1475, Duzib114G0503, Duzib114G0648, Duzib128G0195, Duzib128G1685, Duzib128G1774, Duzib133G0710, Duzib133G1120, Duzib138G0662, Duzib138G0986, Duzib147G1492, Duzib150G1090, Duzib151G0872, Duzib160G0247, Duzib160G0801, Duzib168G0655, Duzib168G1252, Duzib168G1536,
Duzib168G1954, Duzib177G0991, Duzib177G1205, Duzib192G0218, Duzib192G0446, Duzib205G0307, Duzib205G0552, Duzib205G1342, Duzib212G0173, Duzib213G0030, Duzib235G0300, Duzib235G0635, Duzib235G1447, Duzib268G1307

MapMan bin: RNA processing
Identifier: 16
Child terms with annotated genes: RNA processing > RNA 5'-end capping (8); RNA processing > messenger ribonucleoparticle (mRNP) export (48); RNA processing > organelle machinery (182); RNA processing > pre-mRNA splicing (211); RNA processing > RNA 3'-end processing (54); RNA processing > RNA surveillance (88); RNA processing > RNA modification (121); RNA processing > ribonuclease activities (27); RNA processing > RNA chaperone activities (10); RNA processing > mRNA sequestration (57); RNA processing > mRNA silencing (39)
